# Multi-process regulation > Programmed Cell Death (PCD) system > PCD suppressor (BI-1)

Organism: Lupinus albus
Source: MapMan bin assignment (PLAZA 5.0)

Genes assigned to this bin (2):
- Lalb_Chr16g0379371
- Lalb_Chr09g0324201

Identifier: 27.2.3
Parent bin: Multi-process regulation > Programmed Cell Death (PCD) system
